Organism: Lolium perenne
Source: MapMan bin assignment (PLAZA 5.0)

Subgroup 1 (40):
V3.Lp_chr5_0G15416, V3.Lp_chr2_0G16784, V3.Lp_chr7_0.1G1552, V3.Lp_chr2_0G24014, V3.Lp_chr2_0G18706, V3.Lp_chr5_0G5638, V3.Lp_chr2_0G23690, V3.Lp_chr7_0.1G5056, V3.Lp_chr2_0G2350, V3.Lp_chr4_0G16650, V3.Lp_chr2_0G21974, V3.Lp_chr2_0G22734, V3.Lp_chr7_0.1G4012, V3.Lp_chr4_0G2226, V3.Lp_chr7_0.1G3628, V3.Lp_chr6_0G19374, V3.Lp_chr5_0G2764, V3.Lp_chr7_0.1G3626, V3.Lp_chr2_0G15090, V3.Lp_chr3_0G12396, V3.Lp_chr3_0G19702, V3.Lp_chr5_0G16066, V3.Lp_chr3_0G15944, V3.Lp_chr3_0G21904, V3.Lp_chr6_0G12762,
V3.Lp_chr4_0G24766, V3.Lp_chr4_0G94, V3.Lp_chr7_0.1G11790, V3.Lp_chr5_0G14604, V3.Lp_chr2_0G11788, V3.Lp_chr4_0G15272, V3.Lp_chr6_0G5414, V3.Lp_chr2_0G11638, V3.Lp_chr6_0G4868, V3.Lp_chr7_0.1G4768, V3.Lp_chr7_0.1G11384, V3.Lp_chr6_0G18414, V3.Lp_chr4_0G20220, V3.Lp_chr5_0G1200, V3.Lp_chr6_0G8468

SUMO (12):
V3.Lp_chr1_0G8364, V3.Lp_chr6_0G20274, V3.Lp_chr7_0.1G3312, V3.Lp_chr4_0G11050, V3.Lp_chr6_0G19812, V3.Lp_chr4_0G20702, V3.Lp_chr6_0G9628, V3.Lp_chr4_0G11058, V3.Lp_chr5_0G1854, V3.Lp_chr3_0G18762, V3.Lp_chr4_0G11048, V3.Lp_chr3_0G17456

RUB (15):
V3.Lp_chr1_0G10040, V3.Lp_chr2_0G16776, V3.Lp_chr2_0G18706, V3.Lp_chr2_0G22992, V3.Lp_chr2_0G23690, V3.Lp_chr2_0G8556, V3.Lp_chr3_0G10778, V3.Lp_chr3_0G15944, V3.Lp_chr4_0G24500, V3.Lp_chr4_0G29134, V3.Lp_chr6_0G12762, V3.Lp_chr6_0G5414, V3.Lp_chr7_0.1G3486, V3.Lp_chr7_0.1G7664, V3.Lp_scaffold_7385G4

UFM (1):
V3.Lp_chr3_0G13822

MapMan bin: Protein homeostasis > ubiquitin-proteasome system > ubiquitin-fold protein deconjugation
Identifier: 19.2.3
Parent bin: Protein homeostasis > ubiquitin-proteasome system
Child terms with annotated genes: Protein homeostasis > ubiquitin-proteasome system > ubiquitin-fold protein deconjugation > ubiquitin deconjugation (40); Protein homeostasis > ubiquitin-proteasome system > ubiquitin-fold protein deconjugation > SUMO deconjugation (12); Protein homeostasis > ubiquitin-proteasome system > ubiquitin-fold protein deconjugation > RUB deconjugation (15); Protein homeostasis > ubiquitin-proteasome system > ubiquitin-fold protein deconjugation > UFM deconjugation (1)
